Organism: Halobacterium jilantaiense. Proteins placed by automatic annotation (unreviewed entries).

Sub-pathway: (S)-dihydroorotate from bicarbonate
Step 1 of 3: carbamoyl-phosphate synthase (glutamine-hydrolyzing) (EC 6.3.5.5); glutaminase (EC 3.5.1.2). Genes: carA (SAMN04487945_2582, A0A1I0QG39)
  hydrogencarbonate + L-glutamine + 2 ATP + H2O = carbamoyl phosphate + L-glutamate + 2 ADP + phosphate + 2 H(+) [RHEA:18633]
  L-glutamine + H2O = L-glutamate + NH4(+) [RHEA:15889]
Step 1 of 3: carbamoyl-phosphate synthase (glutamine-hydrolyzing) (EC 6.3.5.5); carbamoyl-phosphate synthase (ammonia) (EC 6.3.4.16). Genes: carB (SAMN04487945_2578, A0A1I0QHB4)
  hydrogencarbonate + L-glutamine + 2 ATP + H2O = carbamoyl phosphate + L-glutamate + 2 ADP + phosphate + 2 H(+) [RHEA:18633]
  hydrogencarbonate + NH4(+) + 2 ATP = carbamoyl phosphate + 2 ADP + phosphate + 2 H(+) [RHEA:18029]
Step 2 of 3: aspartate carbamoyltransferase (EC 2.1.3.2). Genes: pyrB (SAMN04487945_0122, A0A1I0MKA3)
  carbamoyl phosphate + L-aspartate = N-carbamoyl-L-aspartate + phosphate + H(+) [RHEA:20013]
Step 3 of 3: dihydroorotase (EC 3.5.2.3). Genes: pyrC (SAMN04487945_1681, A0A1I0PGM2)
  (S)-dihydroorotate + H2O = N-carbamoyl-L-aspartate + H(+) [RHEA:24296]

Sub-pathway: orotate from (S)-dihydroorotate (quinone route)
Step 1 of 1: dihydroorotate dehydrogenase (quinone) (EC 1.3.5.2). Genes: pyrD (SAMN04487945_1723, A0A1I0PKC0)
  (S)-dihydroorotate + a quinone = orotate + a quinol [RHEA:30187]

Sub-pathway: UMP from orotate
Step 1 of 2: orotate phosphoribosyltransferase (EC 2.4.2.10). Genes: pyrE (SAMN04487945_2176, A0A1I0Q1M9)
  orotidine 5'-phosphate + diphosphate = orotate + 5-phospho-alpha-D-ribose 1-diphosphate [RHEA:10380]
Step 2 of 2: orotidine-5'-phosphate decarboxylase (EC 4.1.1.23). Genes: pyrF (SAMN04487945_2414, A0A1I0QB24)
  orotidine 5'-phosphate + H(+) = UMP + CO2 [RHEA:11596]

Pathway: UMP biosynthesis via de novo pathway (pyrimidine metabolism) in Halobacterium jilantaiense.
